EIF2D: predicted functional interactions
Reactome functional interaction network. Organism: Homo sapiens.

- EIF2D has a predicted functional interaction (classifier score) with DENR (0.95), MCTS1 (0.89), MRPS12 (0.89), RACK1 (0.93), RPS10 (0.89), RPS13 (0.90), RPS14 (0.92), RPS15 (0.90), RPS15A (0.89), RPS16 (0.89), RPS17 (0.92), RPS18 (0.89), RPS19 (0.89), RPS2 (0.89), RPS20 (0.90), RPS21 (0.89), RPS24 (0.89), RPS25 (0.90), RPS26 (0.89), RPS27 (0.91), RPS28 (0.92), RPS29 (0.89), RPS3 (0.89), RPS3A (0.89), RPS4X (0.92), RPS5 (0.89), RPS6 (0.89), RPS7 (0.89), RPS8 (0.89), RPS9 (0.89), RPSA (0.89).